Organism: Azospirillum lipoferum. Proteins placed by automatic annotation (unreviewed entries).

Sub-pathway: L-homocysteine from S-adenosyl-L-homocysteine
Step 1 of 1: adenosylhomocysteinase (EC 3.13.2.1). Genes: ahcY (FZ942_33765, A0A5A9G0Y8)
  S-adenosyl-L-homocysteine + H2O = L-homocysteine + adenosine [RHEA:21708]

Pathway: L-homocysteine biosynthesis (amino-acid biosynthesis) in Azospirillum lipoferum.
